# Nucleotide excision repair - Flavobacterium dauae
KEGG pathway fda03420
Organism: Flavobacterium dauae (Prokaryotes > Bacteria > Bacteroidota > Flavobacterium)
The steps and any description are KEGG's general ones. This genome's genes are matched to them by orthology.
Class: Genetic Information Processing > Replication and repair

Genes
  mfd (NU10_12460): transcription-repair coupling factor [K03723; EC 5.6.2.4]
  uvrA (NU10_06105): excinuclease ABC subunit UvrA [K03701]
  uvrA (NU10_06835): excinuclease ABC subunit UvrA [K03701]
  uvrB (NU10_07560): excinuclease ABC subunit UvrB [K03702]
  uvrC (NU10_01070): excinuclease ABC subunit UvrC [K03703]
  NU10_07080: 3'-5' exonuclease [K03657; EC 5.6.2.4]
  NU10_07525: 3'-5' exonuclease [K03657; EC 5.6.2.4]
  polA (NU10_01420): DNA polymerase I [K02335; EC 2.7.7.7]
  ligA (NU10_03125): NAD-dependent DNA ligase LigA [K01972; EC 6.5.1.2]
